Organism: Ostreococcus lucimarinus
Source: MapMan bin assignment (Mercator4 X4, Ensembl Plants 39)

Hydroxy-tetrahydrodihydrodipicolinate synthase (1):
OSTLU_31602

Hydroxy-tetrahydrodihydrodipicolinate reductase (1):
OSTLU_40454

Diaminopimelate epimerase (1):
OSTLU_35896

MapMan bin: Amino acid metabolism > biosynthesis > aspartate family > aspartate-derived amino acids > lysine
Identifier: 4.1.2.2.3
Parent bin: Amino acid metabolism > biosynthesis > aspartate family > aspartate-derived amino acids
Child terms with annotated genes: Amino acid metabolism > biosynthesis > aspartate family > aspartate-derived amino acids > lysine > hydroxy-tetrahydrodihydrodipicolinate synthase (1); Amino acid metabolism > biosynthesis > aspartate family > aspartate-derived amino acids > lysine > hydroxy-tetrahydrodihydrodipicolinate reductase (1); Amino acid metabolism > biosynthesis > aspartate family > aspartate-derived amino acids > lysine > diaminopimelate epimerase (1)
